ABA biosynthesis and mediated signaling

Organism: Zea mays
Source: Plant Reactome R-ZMA-3899368

Inferred computationally, by protein orthology, from the curated rice pathway; names of forms and residue numbers follow that pathway's proteins.

Parent pathway: Hormone signaling, transport, and metabolism
Child pathways:
- Abscisic acid biosynthesis
- Abscisic acid (ABA) mediated signaling

Genes (sub-pathways included) (21): AO1, AO2, CK1, LOC100191280, LOC100191972, LOC100281391, LOC100282128, LOC100381549, LOC103626043, LOC103626996, LOC103635987, LOC103644157, LOC103648268, LOC103648441, LOC103652265, LOC103653932, LOC542145, LOC542224, PP2C14, VP14, Zm00001d034385